Regulon: Kalax.0831s0001 targets (part 1 of 4)
Species: Kalanchoe marnieriana
Database: PlantRegMap
Method: promoter scan with the factor's binding motif, no further support

Genes with the motif in their promoter (6915):
Kalax.0806s0003, Kalax.0605s0008, Kalax.0686s0006, Kalax.0004s0038, Kalax.0201s0067, Kalax.0021s0022, Kalax.0354s0033, Kalax.0019s0024, Kalax.0276s0032, Kalax.0277s0019, Kalax.0767s0021, Kalax.0004s0050, Kalax.0019s0057, Kalax.0333s0006, Kalax.0201s0052, Kalax.0392s0027, Kalax.0429s0028, Kalax.0701s0005, Kalax.1140s0002, Kalax.0087s0020, Kalax.0230s0015, Kalax.0003s0289, Kalax.0036s0089, Kalax.0961s0005, Kalax.0548s0013,
Kalax.0858s0010, Kalax.0543s0032, Kalax.0122s0017, Kalax.0693s0008, Kalax.0488s0002, Kalax.0027s0146, Kalax.0185s0028, Kalax.0895s0002, Kalax.0093s0064, Kalax.0015s0044, Kalax.0693s0007, Kalax.0233s0043, Kalax.0135s0003, Kalax.0051s0020, Kalax.0073s0003, Kalax.0035s0100, Kalax.0479s0014, Kalax.0190s0008, Kalax.0376s0009, Kalax.0054s0004, Kalax.0114s0011, Kalax.0189s0036, Kalax.0150s0019, Kalax.0042s0056, Kalax.0898s0002,
Kalax.1194s0002, Kalax.0986s0002, Kalax.0309s0015, Kalax.0125s0002, Kalax.0128s0015, Kalax.0720s0007, Kalax.0060s0007, Kalax.0047s0044, Kalax.0032s0040, Kalax.0065s0090, Kalax.1179s0008, Kalax.0827s0010, Kalax.0140s0033, Kalax.0450s0027, Kalax.1161s0004, Kalax.0386s0032, Kalax.0382s0017, Kalax.1194s0007, Kalax.0043s0014, Kalax.0137s0001, Kalax.0501s0006, Kalax.0313s0037, Kalax.0260s0021, Kalax.0139s0059, Kalax.0007s0068,
Kalax.0001s0253, Kalax.1417s0001, Kalax.0453s0005, Kalax.0097s0050, Kalax.0028s0116, Kalax.0373s0036, Kalax.0293s0022, Kalax.0092s0080, Kalax.1226s0005, Kalax.0329s0034, Kalax.0254s0037, Kalax.0189s0010, Kalax.0349s0020, Kalax.0574s0001, Kalax.0040s0045, Kalax.0407s0023, Kalax.1214s0002, Kalax.0029s0063, Kalax.0379s0003, Kalax.0717s0001, Kalax.0022s0038, Kalax.0063s0063, Kalax.0610s0006, Kalax.0013s0258, Kalax.0189s0059,
Kalax.0494s0013, Kalax.0020s0011, Kalax.0023s0082, Kalax.0177s0053, Kalax.0064s0045, Kalax.0526s0013, Kalax.0031s0044, Kalax.0744s0011, Kalax.0011s0119, Kalax.0036s0099, Kalax.0016s0128, Kalax.0656s0004, Kalax.0016s0244, Kalax.0037s0136, Kalax.0366s0010, Kalax.0036s0023, Kalax.0025s0111, Kalax.0129s0008, Kalax.0078s0054, Kalax.0302s0007, Kalax.0153s0029, Kalax.0712s0017, Kalax.0007s0174, Kalax.0044s0150, Kalax.0797s0010,
Kalax.0085s0066, Kalax.0327s0018, Kalax.0372s0030, Kalax.1433s0005, Kalax.0292s0003, Kalax.0385s0041, Kalax.0062s0070, Kalax.0034s0046, Kalax.0620s0004, Kalax.0032s0099, Kalax.0601s0025, Kalax.0729s0009, Kalax.0311s0022, Kalax.0035s0072, Kalax.0041s0012, Kalax.0986s0008, Kalax.0065s0086, Kalax.0441s0016, Kalax.0667s0011, Kalax.1145s0001, Kalax.0142s0027, Kalax.0047s0110, Kalax.0399s0021, Kalax.0004s0053, Kalax.0030s0023,
Kalax.1103s0001, Kalax.0685s0001, Kalax.0006s0212, Kalax.0213s0038, Kalax.0393s0026, Kalax.0041s0079, Kalax.0216s0043, Kalax.0112s0068, Kalax.0182s0088, Kalax.0793s0012, Kalax.0223s0008, Kalax.1500s0002, Kalax.0047s0024, Kalax.0033s0131, Kalax.0396s0023, Kalax.0326s0001, Kalax.0022s0145, Kalax.0259s0028, Kalax.0179s0021, Kalax.0009s0264, Kalax.0405s0020, Kalax.1140s0009, Kalax.0517s0019, Kalax.0026s0089, Kalax.0262s0005,
Kalax.0278s0042, Kalax.0574s0026, Kalax.0752s0010, Kalax.1290s0005, Kalax.0172s0034, Kalax.0197s0034, Kalax.0013s0038, Kalax.0302s0020, Kalax.0260s0030, Kalax.0258s0072, Kalax.0032s0091, Kalax.0579s0019, Kalax.0231s0003, Kalax.0020s0044, Kalax.1050s0001, Kalax.0034s0121, Kalax.0032s0014, Kalax.0012s0012, Kalax.0963s0009, Kalax.0444s0028, Kalax.0039s0065, Kalax.0191s0041, Kalax.0151s0019, Kalax.0119s0037, Kalax.0332s0021,
Kalax.0346s0017, Kalax.1271s0002, Kalax.0422s0007, Kalax.0551s0009, Kalax.0005s0313, Kalax.0023s0103, Kalax.0164s0059, Kalax.0094s0015, Kalax.0507s0006, Kalax.0919s0011, Kalax.0022s0192, Kalax.0035s0019, Kalax.1188s0006, Kalax.0576s0006, Kalax.0480s0002, Kalax.0075s0026, Kalax.0007s0224, Kalax.0023s0165, Kalax.0115s0104, Kalax.0910s0007, Kalax.0566s0013, Kalax.0073s0076, Kalax.0225s0001, Kalax.0713s0003, Kalax.0955s0017,
Kalax.0045s0151, Kalax.0574s0030, Kalax.0142s0078, Kalax.1762s0001, Kalax.1207s0010, Kalax.0130s0066, Kalax.0416s0029, Kalax.0005s0240, Kalax.1040s0010, Kalax.0156s0020, Kalax.0229s0075, Kalax.0483s0012, Kalax.0591s0022, Kalax.0492s0010, Kalax.0227s0048, Kalax.0695s0011, Kalax.0002s0273, Kalax.0474s0028, Kalax.0519s0025, Kalax.0169s0039, Kalax.1078s0007, Kalax.0103s0045, Kalax.0111s0063, Kalax.0168s0014, Kalax.0534s0016,
Kalax.0315s0033, Kalax.0268s0009, Kalax.0297s0023, Kalax.0170s0013, Kalax.0010s0129, Kalax.0252s0030, Kalax.0016s0202, Kalax.0220s0036, Kalax.0097s0080, Kalax.0299s0008, Kalax.0042s0040, Kalax.0656s0005, Kalax.0024s0028, Kalax.0333s0019, Kalax.0001s0271, Kalax.0778s0006, Kalax.0515s0025, Kalax.0689s0002, Kalax.0146s0051, Kalax.0050s0087, Kalax.0376s0005, Kalax.0285s0051, Kalax.0086s0085, Kalax.0633s0003, Kalax.0031s0092,
Kalax.1071s0004, Kalax.1025s0004, Kalax.0141s0076, Kalax.0320s0005, Kalax.0198s0027, Kalax.1535s0002, Kalax.0577s0002, Kalax.0126s0043, Kalax.0055s0007, Kalax.0449s0013, Kalax.0541s0036, Kalax.1285s0004, Kalax.0966s0010, Kalax.0653s0005, Kalax.0189s0026, Kalax.0420s0008, Kalax.0231s0028, Kalax.0072s0021, Kalax.0037s0140, Kalax.0221s0028, Kalax.1112s0003, Kalax.0939s0001, Kalax.0654s0011, Kalax.0075s0037, Kalax.0605s0033,
Kalax.0338s0030, Kalax.0038s0055, Kalax.0272s0038, Kalax.1089s0002, Kalax.0068s0109, Kalax.1525s0003, Kalax.0440s0019, Kalax.0066s0028, Kalax.0068s0053, Kalax.0106s0061, Kalax.0305s0046, Kalax.0202s0020, Kalax.0036s0146, Kalax.0023s0098, Kalax.0366s0006, Kalax.0239s0047, Kalax.0841s0003, Kalax.0216s0037, Kalax.0062s0086, Kalax.0640s0006, Kalax.0073s0046, Kalax.0186s0065, Kalax.0031s0007, Kalax.0107s0010, Kalax.0002s0243,
Kalax.0806s0009, Kalax.0458s0022, Kalax.0208s0025, Kalax.1026s0009, Kalax.0017s0211, Kalax.0003s0238, Kalax.0604s0009, Kalax.0499s0020, Kalax.0360s0047, Kalax.0232s0032, Kalax.0002s0313, Kalax.0634s0015, Kalax.0819s0002, Kalax.0060s0086, Kalax.0214s0005, Kalax.0900s0008, Kalax.0080s0038, Kalax.0026s0110, Kalax.0012s0146, Kalax.0012s0211, Kalax.1380s0008, Kalax.1788s0002, Kalax.0684s0013, Kalax.0013s0053, Kalax.0038s0144,
Kalax.0418s0035, Kalax.0241s0048, Kalax.0935s0001, Kalax.0098s0041, Kalax.0585s0022, Kalax.0907s0014, Kalax.0003s0210, Kalax.0816s0002, Kalax.0296s0041, Kalax.0144s0055, Kalax.0014s0001, Kalax.0734s0010, Kalax.0411s0003, Kalax.1314s0009, Kalax.0603s0017, Kalax.0007s0215, Kalax.0413s0025, Kalax.1074s0012, Kalax.0047s0014, Kalax.0491s0017, Kalax.1185s0005, Kalax.0176s0058, Kalax.0054s0071, Kalax.0082s0086, Kalax.0647s0020,
Kalax.0290s0015, Kalax.0691s0001, Kalax.0117s0055, Kalax.0039s0180, Kalax.1512s0002, Kalax.0334s0001, Kalax.0091s0080, Kalax.0396s0001, Kalax.0575s0011, Kalax.0346s0022, Kalax.0056s0007, Kalax.0150s0012, Kalax.1926s0001, Kalax.0150s0020, Kalax.0453s0012, Kalax.0050s0114, Kalax.0455s0008, Kalax.0103s0003, Kalax.0227s0024, Kalax.0907s0012, Kalax.0115s0006, Kalax.0135s0036, Kalax.0128s0033, Kalax.1160s0008, Kalax.0415s0023,
Kalax.0289s0046, Kalax.0030s0074, Kalax.0038s0168, Kalax.0064s0024, Kalax.0965s0009, Kalax.0015s0077, Kalax.0505s0020, Kalax.0065s0018, Kalax.0006s0153, Kalax.0065s0062, Kalax.0029s0155, Kalax.0055s0127, Kalax.0082s0047, Kalax.0021s0035, Kalax.0289s0053, Kalax.0024s0031, Kalax.0023s0039, Kalax.0239s0039, Kalax.0061s0038, Kalax.0551s0013, Kalax.0204s0057, Kalax.0061s0022, Kalax.0588s0028, Kalax.0344s0009, Kalax.0375s0026,
Kalax.1270s0002, Kalax.0008s0159, Kalax.0157s0006, Kalax.1084s0004, Kalax.0020s0210, Kalax.0026s0157, Kalax.0010s0248, Kalax.0332s0007, Kalax.0020s0004, Kalax.0026s0079, Kalax.0232s0033, Kalax.0035s0136, Kalax.0472s0024, Kalax.0968s0005, Kalax.0229s0024, Kalax.0223s0019, Kalax.0909s0011, Kalax.0903s0011, Kalax.0414s0026, Kalax.0232s0016, Kalax.0592s0013, Kalax.0023s0137, Kalax.0034s0185, Kalax.0079s0036, Kalax.0060s0047,
Kalax.0619s0005, Kalax.0333s0047, Kalax.0810s0007, Kalax.0118s0083, Kalax.0635s0005, Kalax.0069s0088, Kalax.0051s0092, Kalax.0201s0048, Kalax.0962s0008, Kalax.0556s0019, Kalax.0212s0008, Kalax.0733s0004, Kalax.0409s0003, Kalax.0009s0246, Kalax.0198s0044, Kalax.0667s0008, Kalax.0300s0029, Kalax.0013s0001, Kalax.0505s0018, Kalax.0420s0037, Kalax.0646s0010, Kalax.0014s0100, Kalax.0011s0134, Kalax.0322s0006, Kalax.0211s0032,
Kalax.0071s0058, Kalax.0186s0050, Kalax.0085s0116, Kalax.0043s0054, Kalax.0118s0043, Kalax.0074s0072, Kalax.0236s0037, Kalax.0452s0021, Kalax.0671s0012, Kalax.0012s0248, Kalax.0087s0072, Kalax.0010s0264, Kalax.1077s0007, Kalax.0402s0029, Kalax.1324s0002, Kalax.0576s0014, Kalax.0189s0049, Kalax.0738s0019, Kalax.0511s0017, Kalax.0022s0155, Kalax.0023s0089, Kalax.0225s0035, Kalax.0781s0008, Kalax.1528s0003, Kalax.0276s0034,
Kalax.0506s0009, Kalax.0558s0003, Kalax.0259s0003, Kalax.0413s0035, Kalax.0062s0078, Kalax.0425s0030, Kalax.0577s0005, Kalax.0746s0008, Kalax.0910s0004, Kalax.0128s0063, Kalax.0416s0027, Kalax.0028s0164, Kalax.0333s0025, Kalax.0012s0205, Kalax.1720s0002, Kalax.1106s0003, Kalax.0283s0035, Kalax.0197s0011, Kalax.0424s0013, Kalax.0089s0001, Kalax.0277s0005, Kalax.0370s0006, Kalax.1109s0011, Kalax.0410s0003, Kalax.0919s0008,
Kalax.0006s0001, Kalax.0304s0002, Kalax.0917s0010, Kalax.0131s0078, Kalax.0250s0018, Kalax.1058s0006, Kalax.0329s0028, Kalax.0936s0004, Kalax.0572s0004, Kalax.0055s0060, Kalax.0083s0009, Kalax.0339s0026, Kalax.0235s0025, Kalax.0063s0004, Kalax.0354s0019, Kalax.0189s0027, Kalax.0414s0027, Kalax.0073s0049, Kalax.0042s0155, Kalax.0201s0031, Kalax.0011s0132, Kalax.0717s0006, Kalax.0694s0007, Kalax.0697s0002, Kalax.0366s0029,
Kalax.0153s0011, Kalax.0215s0014, Kalax.0136s0093, Kalax.0776s0007, Kalax.0475s0026, Kalax.0124s0028, Kalax.0202s0057, Kalax.0362s0009, Kalax.0272s0035, Kalax.0237s0017, Kalax.0281s0015, Kalax.0117s0045, Kalax.0082s0026, Kalax.0217s0076, Kalax.0755s0017, Kalax.0005s0292, Kalax.0130s0071, Kalax.1182s0002, Kalax.0022s0015, Kalax.0473s0033, Kalax.0312s0019, Kalax.0020s0075, Kalax.0082s0102, Kalax.0281s0039, Kalax.0704s0010,
Kalax.1496s0004, Kalax.0072s0080, Kalax.0400s0024, Kalax.0400s0031, Kalax.0244s0040, Kalax.0509s0011, Kalax.1357s0005, Kalax.0044s0013, Kalax.0779s0003, Kalax.0086s0080, Kalax.0094s0063, Kalax.0138s0048, Kalax.0892s0008, Kalax.0010s0188, Kalax.0440s0033, Kalax.0031s0143, Kalax.0005s0278, Kalax.0869s0007, Kalax.0329s0059, Kalax.0136s0050, Kalax.0006s0116, Kalax.0086s0088, Kalax.0073s0088, Kalax.0086s0073, Kalax.0085s0058,
Kalax.0001s0201, Kalax.0087s0001, Kalax.0027s0043, Kalax.0289s0052, Kalax.0637s0021, Kalax.0043s0046, Kalax.0148s0023, Kalax.0380s0024, Kalax.0203s0041, Kalax.0596s0019, Kalax.0139s0027, Kalax.0094s0056, Kalax.0727s0007, Kalax.1623s0001, Kalax.0175s0020, Kalax.0018s0020, Kalax.0060s0092, Kalax.0344s0014, Kalax.0461s0016, Kalax.0034s0014, Kalax.0110s0019, Kalax.0058s0032, Kalax.0050s0086, Kalax.0485s0040, Kalax.0212s0027,
Kalax.0457s0038, Kalax.1345s0003, Kalax.0260s0039, Kalax.0072s0027, Kalax.0215s0019, Kalax.0063s0031, Kalax.0139s0074, Kalax.0027s0028, Kalax.0029s0091, Kalax.0058s0070, Kalax.0019s0126, Kalax.0151s0040, Kalax.0024s0081, Kalax.0909s0014, Kalax.0411s0018, Kalax.0032s0067, Kalax.1298s0001, Kalax.0222s0043, Kalax.0304s0028, Kalax.0227s0003, Kalax.0030s0090, Kalax.0134s0007, Kalax.0103s0059, Kalax.0005s0100, Kalax.0088s0015,
Kalax.0632s0018, Kalax.0045s0125, Kalax.0105s0071, Kalax.0419s0014, Kalax.0644s0018, Kalax.0043s0126, Kalax.0566s0014, Kalax.0015s0141, Kalax.0002s0254, Kalax.0120s0011, Kalax.0333s0038, Kalax.0107s0039, Kalax.0212s0017, Kalax.0777s0013, Kalax.1667s0002, Kalax.0834s0009, Kalax.0005s0276, Kalax.0631s0011, Kalax.0065s0038, Kalax.0289s0009, Kalax.0001s0174, Kalax.0059s0033, Kalax.0317s0016, Kalax.0621s0032, Kalax.0032s0055,
Kalax.0040s0009, Kalax.0007s0177, Kalax.0470s0009, Kalax.0539s0008, Kalax.0616s0017, Kalax.0382s0023, Kalax.0444s0030, Kalax.0453s0025, Kalax.0003s0115, Kalax.0206s0022, Kalax.0058s0109, Kalax.0020s0101, Kalax.0309s0020, Kalax.0311s0003, Kalax.0921s0007, Kalax.0247s0039, Kalax.0366s0008, Kalax.0012s0180, Kalax.0042s0079, Kalax.0425s0003, Kalax.0826s0009, Kalax.0008s0225, Kalax.0383s0031, Kalax.0076s0009, Kalax.0805s0012,
Kalax.0052s0103, Kalax.0013s0267, Kalax.1275s0003, Kalax.0190s0034, Kalax.0440s0025, Kalax.0460s0008, Kalax.0005s0281, Kalax.0029s0052, Kalax.0002s0159, Kalax.0552s0025, Kalax.0137s0047, Kalax.0880s0004, Kalax.0022s0063, Kalax.0162s0067, Kalax.0258s0037, Kalax.0056s0105, Kalax.0009s0217, Kalax.0483s0023, Kalax.0028s0067, Kalax.0288s0015, Kalax.0019s0132, Kalax.0025s0114, Kalax.0124s0018, Kalax.0154s0039, Kalax.0098s0051,
Kalax.0042s0082, Kalax.0109s0060, Kalax.0047s0101, Kalax.0385s0048, Kalax.1159s0006, Kalax.0136s0120, Kalax.0021s0042, Kalax.0322s0041, Kalax.0040s0020, Kalax.0021s0008, Kalax.0779s0007, Kalax.0005s0289, Kalax.0592s0016, Kalax.0269s0038, Kalax.0565s0025, Kalax.1555s0002, Kalax.0120s0049, Kalax.0543s0010, Kalax.0187s0068, Kalax.1238s0001, Kalax.0604s0008, Kalax.0037s0125, Kalax.0277s0002, Kalax.0373s0030, Kalax.0585s0024,
Kalax.0728s0012, Kalax.0028s0026, Kalax.0101s0011, Kalax.0044s0102, Kalax.0029s0138, Kalax.0195s0042, Kalax.0348s0004, Kalax.0085s0038, Kalax.0162s0024, Kalax.0775s0008, Kalax.0248s0056, Kalax.0009s0115, Kalax.0038s0013, Kalax.0052s0004, Kalax.0465s0007, Kalax.0380s0014, Kalax.0190s0006, Kalax.0103s0049, Kalax.0114s0024, Kalax.1198s0005, Kalax.0199s0023, Kalax.0381s0008, Kalax.0484s0006, Kalax.0400s0030, Kalax.0486s0019,
Kalax.0456s0012, Kalax.0011s0143, Kalax.0501s0020, Kalax.0063s0007, Kalax.0220s0019, Kalax.0054s0125, Kalax.0218s0010, Kalax.0331s0029, Kalax.0432s0021, Kalax.0054s0134, Kalax.0264s0026, Kalax.0629s0010, Kalax.0056s0162, Kalax.0100s0022, Kalax.0505s0010, Kalax.0193s0012, Kalax.0002s0186, Kalax.0001s0185, Kalax.0096s0008, Kalax.0085s0076, Kalax.0239s0065, Kalax.0574s0010, Kalax.0093s0079, Kalax.1436s0004, Kalax.0341s0043,
Kalax.0011s0018, Kalax.1434s0007, Kalax.0102s0050, Kalax.0588s0014, Kalax.0033s0098, Kalax.0461s0031, Kalax.0084s0059, Kalax.0863s0010, Kalax.0016s0165, Kalax.1307s0005, Kalax.0130s0007, Kalax.0042s0075, Kalax.0196s0089, Kalax.0318s0017, Kalax.1389s0002, Kalax.1139s0004, Kalax.0012s0115, Kalax.0258s0041, Kalax.0038s0127, Kalax.0258s0029, Kalax.0205s0088, Kalax.0055s0100, Kalax.0089s0031, Kalax.0200s0029, Kalax.0566s0003,
Kalax.0140s0050, Kalax.0573s0004, Kalax.0622s0022, Kalax.0140s0061, Kalax.0473s0020, Kalax.0447s0027, Kalax.0075s0036, Kalax.0858s0015, Kalax.0008s0005, Kalax.0602s0022, Kalax.0419s0029, Kalax.0426s0001, Kalax.0140s0073, Kalax.0071s0014, Kalax.0078s0020, Kalax.0038s0012, Kalax.0479s0008, Kalax.0073s0052, Kalax.0033s0038, Kalax.0080s0018, Kalax.0030s0054, Kalax.0105s0068, Kalax.0054s0129, Kalax.0477s0020, Kalax.0265s0047,
Kalax.1457s0004, Kalax.0004s0289, Kalax.0001s0243, Kalax.0089s0099, Kalax.0274s0025, Kalax.0913s0010, Kalax.0108s0012, Kalax.0501s0016, Kalax.0039s0109, Kalax.0604s0005, Kalax.0647s0008, Kalax.0055s0119, Kalax.0227s0054, Kalax.0706s0019, Kalax.0931s0009, Kalax.0424s0016, Kalax.0005s0176, Kalax.0757s0011, Kalax.0067s0112, Kalax.1024s0010, Kalax.0001s0047, Kalax.0033s0065, Kalax.0859s0003, Kalax.0358s0004, Kalax.0182s0078,
Kalax.0192s0035, Kalax.0232s0041, Kalax.0528s0019, Kalax.0551s0006, Kalax.0064s0061, Kalax.0317s0034, Kalax.0945s0009, Kalax.0258s0015, Kalax.0195s0077, Kalax.0136s0116, Kalax.0437s0033, Kalax.0409s0030, Kalax.0131s0040, Kalax.0184s0038, Kalax.0564s0015, Kalax.0496s0004, Kalax.0128s0076, Kalax.0270s0020, Kalax.0103s0048, Kalax.0060s0053, Kalax.0014s0078, Kalax.0041s0125, Kalax.0684s0015, Kalax.0321s0001, Kalax.0122s0065,
Kalax.1867s0002, Kalax.0104s0032, Kalax.0243s0027, Kalax.0044s0111, Kalax.0758s0011, Kalax.0004s0008, Kalax.0208s0028, Kalax.0129s0018, Kalax.0321s0002, Kalax.1580s0002, Kalax.0131s0066, Kalax.0580s0014, Kalax.0661s0005, Kalax.0319s0036, Kalax.0994s0008, Kalax.0008s0082, Kalax.0032s0030, Kalax.0328s0043, Kalax.0753s0013, Kalax.0082s0060, Kalax.0381s0011, Kalax.0111s0044, Kalax.0471s0013, Kalax.0635s0007, Kalax.0170s0054,
Kalax.0904s0003, Kalax.0527s0014, Kalax.0027s0027, Kalax.0151s0018, Kalax.0005s0111, Kalax.0079s0004, Kalax.0003s0168, Kalax.0006s0079, Kalax.0013s0276, Kalax.0105s0009, Kalax.0038s0122, Kalax.1021s0011, Kalax.0021s0071, Kalax.0444s0027, Kalax.0134s0009, Kalax.0156s0045, Kalax.0195s0048, Kalax.0939s0002, Kalax.0136s0133, Kalax.0622s0011, Kalax.0056s0102, Kalax.0055s0010, Kalax.0154s0048, Kalax.1723s0002, Kalax.0895s0001,
Kalax.0212s0024, Kalax.0798s0013, Kalax.0262s0045, Kalax.0126s0070, Kalax.0695s0002, Kalax.1172s0003, Kalax.0667s0016, Kalax.0329s0052, Kalax.0010s0060, Kalax.1235s0002, Kalax.0526s0017, Kalax.0827s0011, Kalax.0450s0007, Kalax.0117s0067, Kalax.0931s0007, Kalax.0267s0020, Kalax.0020s0180, Kalax.0968s0004, Kalax.0330s0001, Kalax.0089s0038, Kalax.0027s0001, Kalax.0027s0110, Kalax.0001s0148, Kalax.0568s0031, Kalax.0200s0033,
Kalax.0457s0031, Kalax.0005s0104, Kalax.0938s0001, Kalax.0001s0119, Kalax.0099s0007, Kalax.0548s0008, Kalax.0996s0003, Kalax.0272s0007, Kalax.0056s0141, Kalax.0305s0033, Kalax.0169s0031, Kalax.0022s0103, Kalax.0155s0009, Kalax.0068s0105, Kalax.0371s0008, Kalax.0223s0034, Kalax.0017s0163, Kalax.1434s0002, Kalax.1099s0006, Kalax.0181s0028, Kalax.0130s0004, Kalax.0621s0014, Kalax.0028s0079, Kalax.0045s0089, Kalax.0028s0023,
Kalax.0003s0231, Kalax.0057s0148, Kalax.0490s0033, Kalax.0278s0017, Kalax.0049s0132, Kalax.1360s0006, Kalax.0621s0015, Kalax.0046s0085, Kalax.0235s0019, Kalax.0822s0015, Kalax.0043s0064, Kalax.0340s0036, Kalax.0202s0054, Kalax.0048s0080, Kalax.0018s0089, Kalax.0013s0039, Kalax.0275s0036, Kalax.0230s0021, Kalax.0297s0017, Kalax.0030s0029, Kalax.0862s0013, Kalax.0375s0022, Kalax.0093s0033, Kalax.0004s0318, Kalax.0113s0042,
Kalax.0349s0016, Kalax.1308s0003, Kalax.0111s0061, Kalax.1292s0002, Kalax.0806s0008, Kalax.0353s0001, Kalax.0233s0014, Kalax.0390s0014, Kalax.0391s0001, Kalax.0020s0104, Kalax.0277s0037, Kalax.1081s0017, Kalax.0053s0026, Kalax.1462s0001, Kalax.0092s0099, Kalax.0725s0014, Kalax.0230s0006, Kalax.0112s0022, Kalax.0443s0019, Kalax.0384s0009, Kalax.0336s0045, Kalax.0436s0010, Kalax.0499s0005, Kalax.0267s0053, Kalax.0011s0187,
Kalax.0754s0019, Kalax.0042s0097, Kalax.0402s0021, Kalax.0020s0208, Kalax.0108s0052, Kalax.0299s0001, Kalax.0055s0077, Kalax.0399s0023, Kalax.0660s0019, Kalax.0321s0037, Kalax.1405s0003, Kalax.0173s0031, Kalax.0047s0081, Kalax.0093s0028, Kalax.1233s0001, Kalax.1135s0003, Kalax.0632s0022, Kalax.0626s0003, Kalax.0722s0015, Kalax.0679s0005, Kalax.0685s0002, Kalax.0281s0022, Kalax.0043s0051, Kalax.0011s0027, Kalax.0304s0042,
Kalax.0380s0017, Kalax.0060s0106, Kalax.0001s0208, Kalax.0236s0051, Kalax.0001s0246, Kalax.0046s0053, Kalax.1181s0008, Kalax.0404s0016, Kalax.0011s0131, Kalax.0120s0001, Kalax.1025s0009, Kalax.0360s0019, Kalax.0150s0021, Kalax.0272s0027, Kalax.0109s0105, Kalax.0350s0008, Kalax.1237s0001, Kalax.0027s0141, Kalax.0350s0028, Kalax.0115s0070, Kalax.0127s0012, Kalax.0580s0002, Kalax.0180s0061, Kalax.0411s0005, Kalax.0088s0019,
Kalax.0114s0073, Kalax.0314s0010, Kalax.0009s0200, Kalax.0084s0045, Kalax.0179s0018, Kalax.0228s0026, Kalax.0063s0113, Kalax.0025s0001, Kalax.0008s0032, Kalax.0590s0014, Kalax.0039s0183, Kalax.0205s0056, Kalax.1017s0011, Kalax.0199s0022, Kalax.0096s0040, Kalax.0163s0006, Kalax.0371s0014, Kalax.0433s0020, Kalax.0125s0029, Kalax.1109s0009, Kalax.0586s0032, Kalax.0145s0005, Kalax.0199s0051, Kalax.0531s0003, Kalax.0065s0064,
Kalax.0040s0031, Kalax.0166s0080, Kalax.0232s0050, Kalax.0860s0003, Kalax.0737s0003, Kalax.0314s0008, Kalax.1096s0008, Kalax.0671s0014, Kalax.0178s0003, Kalax.0018s0062, Kalax.0694s0001, Kalax.0190s0048, Kalax.0077s0033, Kalax.0084s0006, Kalax.0165s0023, Kalax.0200s0042, Kalax.0681s0017, Kalax.0073s0023, Kalax.0591s0017, Kalax.0078s0013, Kalax.1161s0010, Kalax.0330s0024, Kalax.0024s0058, Kalax.0138s0006, Kalax.0400s0026,
Kalax.1235s0004, Kalax.0003s0216, Kalax.0712s0004, Kalax.0642s0002, Kalax.0003s0305, Kalax.0448s0017, Kalax.0120s0013, Kalax.0015s0201, Kalax.0421s0055, Kalax.0178s0092, Kalax.0128s0010, Kalax.0216s0011, Kalax.0413s0028, Kalax.1295s0001, Kalax.0632s0009, Kalax.0010s0036, Kalax.0008s0178, Kalax.0096s0077, Kalax.0262s0063, Kalax.0586s0021, Kalax.0739s0019, Kalax.0906s0004, Kalax.0488s0004, Kalax.0481s0003, Kalax.0137s0058,
Kalax.0242s0018, Kalax.0490s0028, Kalax.0005s0238, Kalax.0010s0179, Kalax.0457s0008, Kalax.0963s0003, Kalax.0384s0013, Kalax.1428s0003, Kalax.1354s0005, Kalax.0206s0058, Kalax.0353s0029, Kalax.0445s0036, Kalax.0556s0001, Kalax.0192s0031, Kalax.0708s0021, Kalax.0114s0030, Kalax.0064s0064, Kalax.0188s0006, Kalax.0034s0149, Kalax.0234s0016, Kalax.1507s0001, Kalax.0441s0014, Kalax.0047s0119, Kalax.0568s0016, Kalax.0353s0015,
Kalax.0014s0130, Kalax.0080s0054, Kalax.0158s0023, Kalax.0191s0019, Kalax.0040s0071, Kalax.1153s0015, Kalax.0171s0052, Kalax.0680s0004, Kalax.0644s0007, Kalax.0278s0019, Kalax.0900s0009, Kalax.1467s0003, Kalax.0618s0022, Kalax.0143s0015, Kalax.0670s0036, Kalax.0014s0049, Kalax.0278s0022, Kalax.0013s0250, Kalax.0292s0031, Kalax.0048s0119, Kalax.0497s0013, Kalax.0157s0064, Kalax.0435s0034, Kalax.0502s0006, Kalax.0381s0003,
Kalax.0016s0233, Kalax.0314s0035, Kalax.0071s0032, Kalax.0380s0001, Kalax.0584s0024, Kalax.0217s0032, Kalax.0082s0035, Kalax.0586s0006, Kalax.0151s0011, Kalax.0009s0075, Kalax.0245s0036, Kalax.0131s0033, Kalax.0221s0036, Kalax.0085s0072, Kalax.0062s0002, Kalax.0387s0006, Kalax.0193s0051, Kalax.0016s0097, Kalax.2599s0001, Kalax.0391s0012, Kalax.0632s0028, Kalax.0800s0011, Kalax.0430s0026, Kalax.0134s0058, Kalax.0038s0024,
Kalax.0124s0047, Kalax.0946s0002, Kalax.0137s0080, Kalax.0143s0036, Kalax.0112s0002, Kalax.1193s0007, Kalax.0542s0015, Kalax.0153s0040, Kalax.0009s0081, Kalax.1553s0002, Kalax.0283s0046, Kalax.0155s0010, Kalax.0539s0028, Kalax.0116s0016, Kalax.0504s0003, Kalax.1530s0001, Kalax.0087s0005, Kalax.0118s0014, Kalax.0769s0002, Kalax.0006s0268, Kalax.0921s0004, Kalax.0014s0152, Kalax.0218s0043, Kalax.0055s0033, Kalax.0512s0007,
Kalax.0193s0001, Kalax.0006s0258, Kalax.0862s0001, Kalax.0126s0048, Kalax.0022s0180, Kalax.0002s0190, Kalax.0060s0057, Kalax.0126s0007, Kalax.1261s0010, Kalax.0002s0110, Kalax.0247s0019, Kalax.0115s0017, Kalax.0397s0019, Kalax.0329s0007, Kalax.0054s0088, Kalax.0049s0087, Kalax.0440s0006, Kalax.0178s0019, Kalax.0008s0028, Kalax.0140s0056, Kalax.0007s0021, Kalax.0124s0001, Kalax.0235s0041, Kalax.1073s0011, Kalax.0344s0022,
Kalax.0025s0144, Kalax.0309s0035, Kalax.0404s0017, Kalax.0236s0012, Kalax.0048s0014, Kalax.0010s0163, Kalax.0041s0040, Kalax.0153s0014, Kalax.0006s0093, Kalax.0321s0024, Kalax.0101s0003, Kalax.0047s0013, Kalax.0699s0003, Kalax.0229s0028, Kalax.0081s0080, Kalax.0241s0047, Kalax.0756s0012, Kalax.0615s0008, Kalax.0116s0044, Kalax.0191s0054, Kalax.0180s0016, Kalax.0033s0057, Kalax.0114s0033, Kalax.0418s0007, Kalax.0185s0010,
Kalax.0184s0016, Kalax.0092s0104, Kalax.0714s0013, Kalax.0695s0010, Kalax.0497s0001, Kalax.0010s0101, Kalax.0274s0002, Kalax.0018s0032, Kalax.1291s0007, Kalax.0003s0296, Kalax.0652s0014, Kalax.0340s0033, Kalax.0004s0294, Kalax.0649s0016, Kalax.0172s0010, Kalax.0494s0016, Kalax.0456s0020, Kalax.0007s0118, Kalax.1520s0004, Kalax.0657s0011, Kalax.0059s0035, Kalax.0010s0109, Kalax.0088s0060, Kalax.0735s0014, Kalax.1547s0003,
Kalax.0144s0034, Kalax.0933s0010, Kalax.0111s0034, Kalax.0101s0026, Kalax.0428s0020, Kalax.0402s0041, Kalax.0271s0029, Kalax.0208s0033, Kalax.0483s0008, Kalax.0127s0057, Kalax.0001s0075, Kalax.0280s0009, Kalax.0182s0071, Kalax.0503s0032, Kalax.0885s0011, Kalax.0316s0002, Kalax.0839s0016, Kalax.0270s0037, Kalax.0031s0043, Kalax.0197s0013, Kalax.0025s0026, Kalax.0002s0163, Kalax.0856s0016, Kalax.0140s0021, Kalax.0575s0004,
Kalax.0245s0046, Kalax.0043s0080, Kalax.1735s0002, Kalax.0049s0038, Kalax.0555s0023, Kalax.0030s0052, Kalax.1633s0002, Kalax.0563s0005, Kalax.0141s0001, Kalax.0650s0011, Kalax.0020s0102, Kalax.0333s0009, Kalax.0225s0013, Kalax.0210s0014, Kalax.0092s0041, Kalax.0646s0018, Kalax.0302s0025, Kalax.0473s0007, Kalax.0358s0011, Kalax.0218s0003, Kalax.0021s0129, Kalax.0576s0008, Kalax.0749s0004, Kalax.0583s0006, Kalax.0054s0020,
Kalax.0065s0006, Kalax.0394s0041, Kalax.0696s0011, Kalax.0123s0016, Kalax.2314s0001, Kalax.0946s0018, Kalax.0022s0148, Kalax.0008s0232, Kalax.0136s0107, Kalax.0093s0043, Kalax.0796s0007, Kalax.0151s0043, Kalax.0206s0007, Kalax.0412s0012, Kalax.0098s0050, Kalax.0550s0024, Kalax.0164s0016, Kalax.0048s0057, Kalax.0244s0025, Kalax.0947s0010, Kalax.0106s0063, Kalax.0797s0005, Kalax.0089s0002, Kalax.0673s0009, Kalax.0084s0076,
Kalax.1178s0001, Kalax.0061s0052, Kalax.0649s0018, Kalax.0045s0093, Kalax.0072s0061, Kalax.0135s0014, Kalax.0502s0022, Kalax.0018s0125, Kalax.0095s0002, Kalax.0006s0063, Kalax.0536s0033, Kalax.0538s0021, Kalax.0363s0003, Kalax.0080s0070, Kalax.0389s0021, Kalax.0409s0029, Kalax.0583s0009, Kalax.0033s0020, Kalax.0144s0062, Kalax.0298s0050, Kalax.0539s0009, Kalax.0082s0029, Kalax.0239s0040, Kalax.0386s0019, Kalax.0363s0028,
Kalax.0095s0081, Kalax.0048s0102, Kalax.0034s0144, Kalax.0167s0072, Kalax.0063s0033, Kalax.0068s0010, Kalax.0035s0085, Kalax.0504s0012, Kalax.0589s0004, Kalax.0054s0046, Kalax.0106s0018, Kalax.0020s0015, Kalax.0304s0024, Kalax.0330s0020, Kalax.0134s0025, Kalax.0071s0029, Kalax.0745s0019, Kalax.0428s0014, Kalax.0091s0107, Kalax.0042s0070, Kalax.0219s0021, Kalax.0403s0039, Kalax.0080s0043, Kalax.0250s0028, Kalax.0281s0027,
Kalax.0713s0005, Kalax.0321s0014, Kalax.0560s0013, Kalax.0013s0009, Kalax.0062s0103, Kalax.0158s0004, Kalax.0375s0017, Kalax.0034s0068, Kalax.0911s0007, Kalax.0493s0050, Kalax.0369s0044, Kalax.0673s0010, Kalax.0013s0126, Kalax.0396s0049, Kalax.0121s0029, Kalax.0036s0142, Kalax.0125s0041, Kalax.1148s0010, Kalax.0178s0069, Kalax.0289s0051, Kalax.0386s0018, Kalax.0013s0275, Kalax.0002s0258, Kalax.0065s0096, Kalax.0027s0069,
Kalax.0176s0061, Kalax.0162s0060, Kalax.0130s0011, Kalax.0010s0141, Kalax.0028s0072, Kalax.0159s0054, Kalax.0001s0060, Kalax.0197s0028, Kalax.0788s0012, Kalax.0028s0025, Kalax.0047s0043, Kalax.0129s0031, Kalax.0095s0025, Kalax.0037s0132, Kalax.0431s0024, Kalax.0284s0036, Kalax.0459s0008, Kalax.0133s0032, Kalax.0761s0014, Kalax.0469s0008, Kalax.0482s0018, Kalax.1711s0002, Kalax.0193s0054, Kalax.0396s0026, Kalax.0108s0008,
Kalax.0218s0057, Kalax.0103s0021, Kalax.0077s0005, Kalax.0382s0019, Kalax.0293s0020, Kalax.0095s0032, Kalax.0037s0001, Kalax.0009s0213, Kalax.1610s0001, Kalax.1063s0003, Kalax.0598s0025, Kalax.0050s0044, Kalax.0037s0107, Kalax.0045s0085, Kalax.0360s0051, Kalax.0757s0007, Kalax.0711s0015, Kalax.0473s0009, Kalax.0474s0022, Kalax.0022s0062, Kalax.0025s0091, Kalax.0344s0021, Kalax.0227s0056, Kalax.0332s0026, Kalax.0613s0011,
Kalax.0602s0017, Kalax.1665s0001, Kalax.0038s0186, Kalax.0095s0070, Kalax.0015s0020, Kalax.0004s0018, Kalax.0148s0019, Kalax.0087s0049, Kalax.0418s0006, Kalax.0015s0054, Kalax.0099s0011, Kalax.0311s0041, Kalax.0087s0071, Kalax.0198s0040, Kalax.1432s0002, Kalax.1012s0012, Kalax.1569s0002, Kalax.0123s0035, Kalax.0224s0028, Kalax.0531s0018, Kalax.0119s0030, Kalax.0822s0008, Kalax.0136s0075, Kalax.0837s0010, Kalax.0103s0100,
Kalax.0343s0021, Kalax.0058s0096, Kalax.1524s0001, Kalax.0033s0072, Kalax.0341s0040, Kalax.0192s0060, Kalax.0473s0008, Kalax.0430s0022, Kalax.0087s0085, Kalax.0091s0046, Kalax.0541s0004, Kalax.0050s0011, Kalax.0291s0037, Kalax.0036s0044, Kalax.0036s0092, Kalax.0078s0088, Kalax.1553s0001, Kalax.0058s0112, Kalax.1264s0005, Kalax.0258s0082, Kalax.0230s0020, Kalax.0390s0010, Kalax.0435s0001, Kalax.0497s0038, Kalax.0004s0151,
Kalax.0008s0079, Kalax.0354s0035, Kalax.0585s0003, Kalax.0066s0040, Kalax.0499s0008, Kalax.0760s0018, Kalax.0177s0084, Kalax.0797s0011, Kalax.0393s0003, Kalax.0325s0019, Kalax.0732s0015, Kalax.0247s0029, Kalax.0690s0005, Kalax.0519s0004, Kalax.0063s0045, Kalax.0151s0006, Kalax.0015s0051, Kalax.0131s0080, Kalax.0057s0046, Kalax.0468s0012, Kalax.0202s0045, Kalax.0620s0001, Kalax.0486s0007, Kalax.0055s0056, Kalax.0071s0024,
Kalax.0131s0012, Kalax.0406s0009, Kalax.0051s0101, Kalax.0012s0251, Kalax.0009s0231, Kalax.0185s0019, Kalax.0281s0009, Kalax.0291s0017, Kalax.0176s0051, Kalax.0947s0018, Kalax.0025s0132, Kalax.0017s0210, Kalax.0024s0110, Kalax.0044s0163, Kalax.0001s0107, Kalax.0151s0032, Kalax.0385s0046, Kalax.0373s0016, Kalax.0899s0006, Kalax.0039s0080, Kalax.0035s0003, Kalax.0042s0066, Kalax.0571s0019, Kalax.1185s0009, Kalax.0654s0025,
Kalax.0039s0166, Kalax.0289s0027, Kalax.0119s0036, Kalax.0146s0022, Kalax.0017s0213, Kalax.0048s0049, Kalax.0148s0042, Kalax.0903s0013, Kalax.0231s0015, Kalax.0925s0002, Kalax.0424s0015, Kalax.0476s0025, Kalax.0072s0041, Kalax.0289s0023, Kalax.0356s0027, Kalax.0057s0047, Kalax.0052s0030, Kalax.1212s0004, Kalax.0216s0003, Kalax.0102s0056, Kalax.0130s0099, Kalax.0156s0036, Kalax.0543s0018, Kalax.0052s0032, Kalax.0158s0049,
Kalax.0272s0042, Kalax.0049s0021, Kalax.0063s0103, Kalax.0514s0003, Kalax.1111s0014, Kalax.0007s0045, Kalax.1380s0003, Kalax.0116s0049, Kalax.0082s0088, Kalax.0791s0007, Kalax.0954s0002, Kalax.0755s0009, Kalax.0303s0047, Kalax.0003s0208, Kalax.0384s0026, Kalax.1065s0006, Kalax.0030s0006, Kalax.0042s0071, Kalax.0037s0105, Kalax.0005s0150, Kalax.0004s0021, Kalax.0696s0018, Kalax.0574s0020, Kalax.0085s0059, Kalax.0008s0104,
Kalax.0006s0026, Kalax.0116s0029, Kalax.0484s0008, Kalax.0018s0082, Kalax.0024s0111, Kalax.0092s0026, Kalax.1234s0005, Kalax.0138s0045, Kalax.1678s0002, Kalax.0083s0058, Kalax.0032s0022, Kalax.0216s0021, Kalax.0292s0014, Kalax.0003s0030, Kalax.0389s0014, Kalax.1314s0004, Kalax.1160s0001, Kalax.0462s0034, Kalax.0539s0015, Kalax.0151s0036, Kalax.0104s0058, Kalax.0002s0272, Kalax.1132s0007, Kalax.0077s0021, Kalax.0083s0057,
Kalax.0164s0092, Kalax.0270s0049, Kalax.0063s0131, Kalax.0189s0043, Kalax.0266s0032, Kalax.0023s0163, Kalax.0208s0007, Kalax.0014s0093, Kalax.0675s0018, Kalax.0067s0098, Kalax.0519s0011, Kalax.0081s0094, Kalax.0583s0004, Kalax.0873s0022, Kalax.0536s0028, Kalax.0035s0015, Kalax.0292s0044, Kalax.0261s0016, Kalax.0771s0003, Kalax.0062s0093, Kalax.0575s0023, Kalax.0817s0004, Kalax.0106s0008, Kalax.0002s0131, Kalax.0007s0203
